Galactose metabolism in Saccharomyces arboricola H-6

Class: Carbohydrate metabolism. Proteins placed by automatic annotation (unreviewed entries).

Member: galactokinase (EC 2.7.1.6). Genes: SU7_0136 (J8Q4J7)
  alpha-D-galactose + ATP = alpha-D-galactose 1-phosphate + ADP + H(+) [RHEA:13553]
Member: UDP-glucose--hexose-1-phosphate uridylyltransferase (EC 2.7.7.12). Genes: SU7_0134 (J8Q7L2)
  alpha-D-galactose 1-phosphate + UDP-alpha-D-glucose = alpha-D-glucose 1-phosphate + UDP-alpha-D-galactose [RHEA:13989]
